LPS lipid A biosynthesis in Alkalicoccus daliensis

Class: Bacterial outer membrane biogenesis. Proteins placed by automatic annotation (unreviewed entries).

Member: UDP-N-acetylglucosamine diphosphorylase (EC 2.7.7.23); glucosamine-1-phosphate N-acetyltransferase (EC 2.3.1.157). Genes: glmU (SAMN04488053_12023, A0A1H0KUV0)
  N-acetyl-alpha-D-glucosamine 1-phosphate + UTP + H(+) = UDP-N-acetyl-alpha-D-glucosamine + diphosphate [RHEA:13509]
  alpha-D-glucosamine 1-phosphate + acetyl-CoA = N-acetyl-alpha-D-glucosamine 1-phosphate + CoA + H(+) [RHEA:13725]
